Thiamine diphosphate biosynthesis in Methanoregula formicica SMSP

Class: Cofactor biosynthesis. Proteins placed by automatic annotation (unreviewed entries).

Sub-pathway: 4-methyl-5-(2-phosphoethyl)-thiazole from 5-(2-hydroxyethyl)-4-methylthiazole
Step 1 of 1: hydroxyethylthiazole kinase (EC 2.7.1.50). Genes: thiM (Metfor_0959, L0HFB6)
  5-(2-hydroxyethyl)-4-methylthiazole + ATP = 4-methyl-5-(2-phosphooxyethyl)-thiazole + ADP + H(+) [RHEA:24212]

Sub-pathway: thiamine phosphate from 4-amino-2-methyl-5-diphosphomethylpyrimidine and 4-methyl-5-(2-phosphoethyl)-thiazole
Step 1 of 1: thiamine phosphate synthase (EC 2.5.1.3). Genes: thiE (Metfor_0960, L0HFZ3)
  4-methyl-5-(2-phosphooxyethyl)-thiazole + 4-amino-2-methyl-5-(diphosphooxymethyl)pyrimidine + H(+) = thiamine phosphate + diphosphate [RHEA:22328]
  2-[(2R,5Z)-2-carboxy-4-methylthiazol-5(2H)-ylidene]ethyl phosphate + 4-amino-2-methyl-5-(diphosphooxymethyl)pyrimidine + 2 H(+) = thiamine phosphate + CO2 + diphosphate [RHEA:47844]
  2-(2-carboxy-4-methylthiazol-5-yl)ethyl phosphate + 4-amino-2-methyl-5-(diphosphooxymethyl)pyrimidine + 2 H(+) = thiamine phosphate + CO2 + diphosphate [RHEA:47848]

Sub-pathway: thiamine diphosphate from thiamine phosphate
Step 1 of 1: thiamine-phosphate kinase (EC 2.7.4.16). Genes: thiL (Metfor_0339, L0HC79)
  thiamine phosphate + ATP = thiamine diphosphate + ADP [RHEA:15913]

Not placed at a step:
Member: tRNA uracil 4-sulfurtransferase (EC 2.8.1.4). Genes: thiI (Metfor_2004, L0HI71), thiI (Metfor_2478, L0HJH7)
  [ThiI sulfur-carrier protein]-S-sulfanyl-L-cysteine + a uridine in tRNA + 2 reduced [2Fe-2S]-[ferredoxin] + ATP + H(+) = [ThiI sulfur-carrier protein]-L-cysteine + a 4-thiouridine in tRNA + 2 oxidized [2Fe-2S]-[ferredoxin] + AMP + diphosphate [RHEA:24176]
  [ThiS sulfur-carrier protein]-C-terminal Gly-Gly-AMP + S-sulfanyl-L-cysteinyl-[cysteine desulfurase] + AH2 = [ThiS sulfur-carrier protein]-C-terminal-Gly-aminoethanethioate + L-cysteinyl-[cysteine desulfurase] + A + AMP + 2 H(+) [RHEA:43340]
Member: phosphomethylpyrimidine synthase (EC 4.1.99.17). Genes: thiC (Metfor_1621, L0HFU6)
  5-amino-1-(5-phospho-beta-D-ribosyl)imidazole + S-adenosyl-L-methionine = 4-amino-2-methyl-5-(phosphooxymethyl)pyrimidine + CO + 5'-deoxyadenosine + formate + L-methionine + 3 H(+) [RHEA:24840]
Member: sulfide-dependent adenosine diphosphate thiazole synthase (EC 2.4.2.59). Genes: thi4 (Metfor_0238, L0HE00)
  hydrogen sulfide + glycine + NAD(+) = ADP-5-ethyl-4-methylthiazole-2-carboxylate + nicotinamide + 3 H2O + H(+) [RHEA:55704]
